(S)-allantoin degradation in Hyalangium minutum

Class: Nitrogen metabolism. Proteins placed by automatic annotation (unreviewed entries).

Sub-pathway: (S)-ureidoglycolate from allantoate (aminidohydrolase route)
Step 1 of 1: allantoicase (EC 3.5.3.4). Genes: alc (DB31_3934, A0A085W487)
  allantoate + H2O = (S)-ureidoglycolate + urea [RHEA:11016]
